# Carbon fixation pathways in prokaryotes - Pajaroellobacter abortibovis
KEGG pathway pabo00720
Organism: Pajaroellobacter abortibovis (Prokaryotes > Bacteria > Myxococcota > Pajaroellobacter)
Derived from the reference map by orthology, which does not show that the pathway is active here.
Class: Metabolism > Energy metabolism

Reactions
  Acetyl-CoA => Malonyl-CoA. ATP + Acetyl-CoA + HCO3- <=> ADP + Orthophosphate + Malonyl-CoA (R00742, EC 6.4.1.2). Catalysed by acetyl-CoA carboxylase, biotin carboxylase subunit: BCY86_04555; acetyl-CoA carboxylase carboxyl transferase subunit alpha: BCY86_05585; acetyl-CoA carboxylase carboxyl transferase subunit beta: BCY86_05770; acetyl-CoA carboxylase biotin carboxyl carrier protein: BCY86_04560.
  Succinate <=> Fumarate. Quinone + Succinate <=> Hydroquinone + Fumarate (R02164, EC 1.3.5.1). Catalysed by succinate dehydrogenase flavoprotein subunit: BCY86_08520; succinate dehydrogenase iron-sulfur subunit: BCY86_08525; succinate dehydrogenase cytochrome b subunit: BCY86_09010.
  Fumarate <=> (S)-Malate. (S)-Malate <=> Fumarate + H2O (R01082, EC 4.2.1.2). Catalysed by fumarate hydratase, class II: BCY86_03020.
  Oxaloacetate => (S)-Malate. (S)-Malate + NAD+ <=> Oxaloacetate + NADH + H+ (R00342, EC 1.1.1.37). Catalysed by malate dehydrogenase: BCY86_05995.
  Succinate => Succinyl-CoA. ATP + Succinate + CoA <=> ADP + Orthophosphate + Succinyl-CoA (R00405, EC 6.2.1.5). Catalysed by succinyl-CoA synthetase alpha subunit: BCY86_05985; succinyl-CoA synthetase beta subunit: BCY86_05990.
  Isocitrate => cis-Aconitate. Isocitrate <=> cis-Aconitate + H2O (R01900, EC 4.2.1.3). Catalysed by aconitate hydratase: BCY86_03640.
  cis-Aconitate => Citrate. Citrate <=> cis-Aconitate + H2O (R01325, EC 4.2.1.3). Catalysed by aconitate hydratase: BCY86_03640.
  10-Formyltetrahydrofolate => 5,10-Methenyltetrahydrofolate. 5,10-Methenyltetrahydrofolate + H2O <=> 10-Formyltetrahydrofolate + H+ (R01655, EC 3.5.4.9). Catalysed by methylenetetrahydrofolate dehydrogenase (NADP+) / methenyltetrahydrofolate cyclohydrolase: BCY86_02320.
  5,10-Methenyltetrahydrofolate => 5,10-Methylenetetrahydrofolate. 5,10-Methylenetetrahydrofolate + NADP+ <=> 5,10-Methenyltetrahydrofolate + NADPH (R01220, EC 1.5.1.5). Catalysed by methylenetetrahydrofolate dehydrogenase (NADP+) / methenyltetrahydrofolate cyclohydrolase: BCY86_02320.
